Synthesis of PIPs at the early endosome membrane

Organism: Plasmodium falciparum
Source: Reactome R-PFA-1660516; GO: phosphatidylinositol biosynthetic process (GO:0006661)

Inferred computationally, by protein orthology, from the curated human pathway; names of forms and residue numbers follow that pathway's proteins.

PMID: 11733541, 18950639, 10805725, 17651088, 17556371, 18524850

Parent pathway: PI Metabolism

Steps (the source gives no order):

Step 1. PI(4,5)P2, PI(3,4)P2 and PI(3,4,5)P3 are dephosphorylated to PI5P, PI3P and PI(3,4)P by INPP5F at the endosome membrane
PI(4,5)P2, PI(3,4)P2, PI(3,4,5)P3 [early endosome membrane] + H2O [cytosol] => PI5P, PI3P, PI(3,5)P2 [early endosome membrane] + Pi [cytosol]
Enzyme or catalyst: INPP5F (PF3D7_1354200) [early endosome membrane], phosphatidylinositol phosphate 4-phosphatase activity
Where:
  PI(4,5)P2, PI(3,4)P2, PI(3,4,5)P3 = any of PI(4,5)P2, PI(3,4)P2, PIP3
  PI(4,5)P2 = 1-phosphatidyl-1D-myo-inositol 4,5-bisphosphate(5-)
  PI(3,4)P2 = 1-phosphatidyl-1D-myo-inositol 3,4-bisphosphate
  PIP3 = 1-phosphatidyl-1D-myo-inositol 3,4,5-trisphosphate(7-)
  PI5P, PI3P, PI(3,5)P2 = any of PI5P, PI3P, PI(3,5)P2
  PI5P = 1-phosphatidyl-1D-myo-inositol 5-phosphate(3-)
  PI3P = 1-phosphatidyl-1D-myo-inositol 3-phosphate(3-)
  PI(3,5)P2 = 1-phosphatidyl-1D-myo-inositol 3,5-bisphosphate(5-)
PMID: 19875726, 25869669, 25869668
Follows, from another pathway: PI4P is phosphorylated to PI(4,5)P2 by PIP5K1A-C at the plasma membrane (in Synthesis of PIPs at the plasma membrane); PI5P is phosphorylated to PI(4,5)P2 by PIP4K2 dimers at the plasma membrane (in Synthesis of PIPs at the plasma membrane)

Step 2. PI is phosphorylated to PI3P by PIK3C2A/3 at the early endosome membrane
ATP [cytosol] + PI [early endosome membrane] => PI3P [early endosome membrane] + ADP [cytosol]
Enzyme or catalyst: PIK3C3:Mn2+:PIK3R4:Mn2+ [cytosol], 1-phosphatidylinositol-3-kinase activity (EC 2.7.1.137)
Where:
  PI = 1-phosphatidyl-1D-myo-inositol(1-)
  PIK3C3:Mn2+:PIK3R4:Mn2+ = complex of PIK3C3:Mn2+, PIK3R4:Mn2+
  PIK3C3:Mn2+ = complex of Mn2+, PIK3C3 (PF3D7_0515300)
  PIK3R4:Mn2+ = complex of Mn2+, PIK3R4 (PF3D7_0823000)
PMID: 7628435, 10805725, 10766823, 8999962, 17651088

Participating genes (3): PF3D7_0515300, PF3D7_0823000, PF3D7_1354200